AMP biosynthesis via salvage pathway in Niveispirillum lacus

Class: Purine metabolism. Proteins placed by automatic annotation (unreviewed entries).

Sub-pathway: AMP from ADP
Step 1 of 1: adenylate kinase (EC 2.7.4.3). Genes: adk (CHU95_10445, A0A255Z0P2)
  AMP + ATP = 2 ADP [RHEA:12973]
